A KEGG organism pathway
Organism: Methanobrevibacter arboriphilus (Prokaryotes > Archaea > Methanobacteriota > Methanobrevibacter)
Projected from a reference pathway through KEGG orthologs, so not all of it need apply to this organism.
Only part of this genome's gene assignments is listed here.

## Reaction sequence 1
1. L-Serine <=> O-Acetyl-L-serine. L-Serine + Acetyl-CoA <=> O-Acetyl-L-serine + CoA (R00586, EC 2.3.1.30). Catalysed by serine O-acetyltransferase: cysE-1 (MarbSA_01560).
2. O-Acetyl-L-serine + Hydrogen sulfide => L-Cysteine. O-Acetyl-L-serine + Hydrogen sulfide <=> L-Cysteine + Acetate (R00897, EC 2.5.1.47). Catalysed by cysteine synthase: MarbSA_01500.

## Reaction sequence 2 (genes listed for only part of it)
1. L-Aspartate => 4-Phospho-L-aspartate. ATP + L-Aspartate <=> ADP + 4-Phospho-L-aspartate (R00480, EC 2.7.2.4). Catalysed by aspartate kinase: MarbSA_19650.
2. 4-Phospho-L-aspartate => L-Aspartate 4-semialdehyde. L-Aspartate 4-semialdehyde + Orthophosphate + NADP+ <=> 4-Phospho-L-aspartate + NADPH + H+ (R02291, EC 1.2.1.11). Catalysed by aspartate-semialdehyde dehydrogenase: MarbSA_19680.
3. L-Aspartate 4-semialdehyde <=> L-Homoserine. L-Homoserine + NAD+ <=> L-Aspartate 4-semialdehyde + NADH + H+ (R01773, EC 1.1.1.3). Catalysed by homoserine dehydrogenase: MarbSA_01640, MarbSA_14900. Alternatively: L-Homoserine + NADP+ <=> L-Aspartate 4-semialdehyde + NADPH + H+ (R01775, EC 1.1.1.3). Catalysed by homoserine dehydrogenase: MarbSA_01640, MarbSA_14900.
4. L-Homoserine <=> O-Succinyl-L-homoserine. Succinyl-CoA + L-Homoserine <=> CoA + O-Succinyl-L-homoserine (R01777, EC 2.3.1.46). Catalysed by homoserine O-acetyltransferase/O-succinyltransferase: MarbSA_01550, MarbSA_03920, MarbSA_07840.
5. O-Succinyl-L-homoserine => L-Cystathionine. Reaction R03260.
6. From the product of step 3: L-Homoserine => O-Phospho-L-homoserine. Reaction R01771.
7. O-Phospho-L-homoserine => L-Cystathionine. Reaction R13363.
8. L-Cystathionine => L-Homocysteine. L-Cystathionine + H2O <=> L-Homocysteine + Ammonia + Pyruvate (R01286, EC 4.4.1.13). Catalysed by cysteine-S-conjugate beta-lyase: MarbSA_19340.
9. L-Homocysteine => L-Methionine. 5-Methyltetrahydropteroyltri-L-glutamate + L-Homocysteine <=> Tetrahydropteroyltri-L-glutamate + L-Methionine (R04405, EC 2.1.1.14). Catalysed by 5-methyltetrahydropteroyltriglutamate--homocysteine methyltransferase: MarbSA_19870.

## Reaction sequence 3 (genes listed for only part of it)
1. L-Methionine => S-Adenosyl-L-methionine. Orthophosphate + Diphosphate + S-Adenosyl-L-methionine <=> ATP + L-Methionine + H2O (R00177, EC 2.5.1.6). Catalysed by S-adenosylmethionine synthetase: MarbSA_12760.
2. S-Adenosyl-L-methionine => S-Adenosyl-L-homocysteine. S-Adenosyl-L-methionine + DNA cytosine <=> S-Adenosyl-L-homocysteine + 5-Methylcytosine in DNA (R04858, EC 2.1.1.37). Catalysed by DNA (cytosine-5)-methyltransferase 1: MarbSA_16910.
3. S-Adenosyl-L-homocysteine => L-Homocysteine. Reaction R00192.
4. L-Serine + L-Homocysteine => L-Cystathionine. Reaction R01290.

## Further reactions
  S-Methyl-5-thio-D-ribose 1-phosphate <=> S-Methyl-5-thio-D-ribulose 1-phosphate (R04420, EC 5.3.1.23). Catalysed by methylthioribose-1-phosphate isomerase: MarbSA_07330.
  Methanethiol => L-Methionine. O-Acetyl-L-homoserine + Methanethiol <=> L-Methionine + Acetate (R00651, EC 2.5.1.49). Catalysed by O-acetylhomoserine (thiol)-lyase: MarbSA_01540.
  5'-Methylthioadenosine => 5'-S-Methyl-5'-thioinosine. 5'-Methylthioadenosine + H2O <=> 5'-S-Methyl-5'-thioinosine + Ammonia (R09660, EC 3.5.4.31). Catalysed by 5-methylthioadenosine/S-adenosylhomocysteine deaminase: MarbSA_11150.
  5'-S-Methyl-5'-thioinosine => S-Methyl-5-thio-D-ribose 1-phosphate. 5'-S-Methyl-5'-thioinosine + Orthophosphate <=> Hypoxanthine + S-Methyl-5-thio-D-ribose 1-phosphate (R09668, EC 2.4.2.44). Catalysed by 5'-methylthioinosine phosphorylase: MarbSA_09760.
  L-Homocysteine => S-Inosyl-L-homocysteine. S-Inosyl-L-homocysteine + H2O <=> Inosine + L-Homocysteine (R12588, EC 3.13.1.9). Catalysed by S-inosyl-L-homocysteine hydrolase: MarbSA_13760.
  S-Inosyl-L-homocysteine => S-Adenosyl-L-homocysteine. S-Adenosyl-L-homocysteine + H2O <=> S-Inosyl-L-homocysteine + Ammonia (R00193, EC 3.5.4.28). Catalysed by 5-methylthioadenosine/S-adenosylhomocysteine deaminase: MarbSA_11150.
  L-Homoserine => O-Acetyl-L-homoserine. Acetyl-CoA + L-Homoserine <=> CoA + O-Acetyl-L-homoserine (R01776, EC 2.3.1.31). Catalysed by homoserine O-acetyltransferase/O-succinyltransferase: MarbSA_01550, MarbSA_03920, MarbSA_07840.
  O-Acetyl-L-homoserine => L-Homocysteine. O-Acetyl-L-homoserine + Hydrogen sulfide <=> L-Homocysteine + Acetate (R01287, EC 2.5.1.49). Catalysed by O-acetylhomoserine (thiol)-lyase: MarbSA_01540.
  O-Acetyl-L-homoserine => L-Homocysteine. O-Acetyl-L-homoserine + Thiosulfate + Thioredoxin + H+ <=> L-Homocysteine + Sulfite + Thioredoxin disulfide + Acetate (R02026). Catalysed by O-acetylhomoserine (thiol)-lyase: MarbSA_01540.
  2-Oxobutanoate <=> (S)-2-Aminobutanoate. (S)-2-Aminobutanoate + 2-Oxoglutarate <=> 2-Oxobutanoate + L-Glutamate (R10991, EC 2.6.1.42). Catalysed by branched-chain amino acid aminotransferase: MarbSA_11660.
  L-Cysteine <=> Pyruvate. L-Cysteine + H2O <=> Hydrogen sulfide + Pyruvate + Ammonia (R00782, EC 4.4.1.13). Catalysed by cysteine-S-conjugate beta-lyase: MarbSA_19340.
  3-Sulfino-L-alanine => 3-Sulfinylpyruvate. 3-Sulfino-L-alanine + 2-Oxoglutarate <=> 3-Sulfinylpyruvate + L-Glutamate (R02619, EC 2.6.1.1). Catalysed by aspartate aminotransferase: MarbSA_06960.
  L-Cysteine <=> Mercaptopyruvate. L-Cysteine + 2-Oxoglutarate <=> Mercaptopyruvate + Glutamate (R00896, EC 2.6.1.1). Catalysed by aspartate aminotransferase: MarbSA_06960.
  L-Cysteate <=> 3-Sulfopyruvate. L-Cysteate + 2-Oxoglutarate <=> 3-Sulfopyruvate + L-Glutamate (R02433, EC 2.6.1.1). Catalysed by aspartate aminotransferase: MarbSA_06960.
  L-Cystine => Thiocysteine. L-Cystine + H2O <=> Pyruvate + Ammonia + Thiocysteine (R02408, EC 4.4.1.13). Catalysed by cysteine-S-conjugate beta-lyase: MarbSA_19340.
  3-Phosphonooxypyruvate <=> 3-Phospho-D-glycerate. 3-Phospho-D-glycerate + NAD+ <=> 3-Phosphonooxypyruvate + NADH + H+ (R01513, EC 1.1.1.95). Catalysed by D-3-phosphoglycerate dehydrogenase / 2-oxoglutarate reductase: MarbSA_17580.
  O-Phospho-L-serine => L-Cysteine. O-Phospho-L-serine + Hydrogen sulfide <=> L-Cysteine + Orthophosphate (R07274, EC 2.5.1.47). Catalysed by cysteine synthase: MarbSA_01500.

The pathway described above: Cysteine and methionine metabolism - Methanobrevibacter arboriphilus
KEGG pathway maro00270
Class: Metabolism > Amino acid metabolism

Cysteine and methionine are sulfur-containing amino acids. Cysteine is synthesized from serine through different pathways in different organism groups. In bacteria and plants, cysteine is converted from serine (via acetylserine) by transfer of hydrogen sulfide. In animals, methionine-derived homocysteine is used as sulfur source and its condensation product with serine (cystathionine) is converted to cysteine. Cysteine is metabolized to pyruvate in multiple routes. Methionine is an essential amino acid, which animals cannot synthesize. In bacteria and plants, methionine is synthesized from aspartate. S-Adenosylmethionine (SAM), synthesized from methionine and ATP, is a methyl group donor in many important transfer reactions including DNA methylation for regulation of gene expression. SAM may also be used to regenerate methionine in the methionine salvage pathway.

## Modules complete in this genome
  Cysteine biosynthesis, serine => cysteine (M00021)
